Methylglyoxal Metabolism in Rhodococcus jostii RHA1
Subsystem of EMBL GEMs Rhodococcus jostii RHA1, a genome-scale metabolic model of Rhodococcus jostii RHA1. It holds 4 reactions and 9 genes.
The model file names no subsystems; reactions are grouped by the subsystem or pathway that their identifiers have in BiGG, VMH, KEGG or MetaCyc, so a group may be only a fragment of its pathway.

1. Hydroxyacylglutathione hydrolase (GLYOX), EC 3.1.2.6
   H2O + (R)-S-Lactoylglutathione → Reduced glutathione + H+ + D-Lactate  (cytosol)
   Genes: WP_011598645.1 or WP_011600517.1 or WP_029537522.1 or WP_050787245.1

2. Lacaldehyde reductase (R-propane-1,2-diol forming) (LCARR), EC 1.1.1.77
   H+ + D-Lactaldehyde + Nicotinamide adenine dinucleotide - reduced ⇌ (R)-Propane-1,2-diol + Nicotinamide adenine dinucleotide  (cytosol)
   Genes: WP_007296157.1

3. Methylglyoxal synthase (MGSA), EC 4.2.3.3
   Dihydroxyacetone phosphate → Methylglyoxal + Phosphate  (cytosol)
   Genes: WP_041811972.1 (can also be spontaneous)

4. Aldose reductase (methylglyoxal) (ALR2), EC 1.1.1.-
   H+ + Methylglyoxal + Nicotinamide adenine dinucleotide phosphate - reduced → Acetol + Nicotinamide adenine dinucleotide phosphate  (cytosol)
   Genes: WP_011594769.1 or WP_041810984.1 or WP_050787371.1

Genes: WP_011594769.1, WP_041810984.1, WP_050787371.1, WP_011598645.1, WP_011600517.1, WP_029537522.1, WP_050787245.1, WP_007296157.1, WP_041811972.1